L-methionine biosynthesis via salvage pathway in Venturia inaequalis

Class: Amino-acid biosynthesis. Proteins placed by automatic annotation (unreviewed entries).

Sub-pathway: S-methyl-5-thio-alpha-D-ribose 1-phosphate from S-methyl-5'-thioadenosine (phosphorylase route)
Step 1 of 1: S-methyl-5'-thioadenosine phosphorylase (EC 2.4.2.28). Genes: EG327_005453 (A0A8H3UNV1)
  S-methyl-5'-thioadenosine + phosphate = 5-(methylsulfanyl)-alpha-D-ribose 1-phosphate + adenine [RHEA:11852]

Sub-pathway: L-methionine from S-methyl-5-thio-alpha-D-ribose 1-phosphate
Step 1 of 6: S-methyl-5-thioribose-1-phosphate isomerase (EC 5.3.1.23). Genes: MRI1 (EG327_009571, A0A8H3ULE1)
  5-(methylsulfanyl)-alpha-D-ribose 1-phosphate = 5-(methylsulfanyl)-D-ribulose 1-phosphate [RHEA:19989]
Step 5 of 6: acireductone dioxygenase (Fe(2+)-requiring) (EC 1.13.11.54); acireductone dioxygenase (Ni(2+)-requiring) (EC 1.13.11.53). Genes: ADI1 (EG327_001209, A0A8H3ZHZ6)
  1,2-dihydroxy-5-(methylsulfanyl)pent-1-en-3-one + O2 = 4-methylsulfanyl-2-oxobutanoate + formate + 2 H(+) [RHEA:24504]
  1,2-dihydroxy-5-(methylsulfanyl)pent-1-en-3-one + O2 = 3-(methylsulfanyl)propanoate + CO + formate + 2 H(+) [RHEA:14161]
